Peptidoglycan biosynthesis in Desulfobulbus oralis

Class: Cell wall biogenesis. Proteins placed by automatic annotation (unreviewed entries).

Member: D-alanine--D-alanine ligase (EC 6.3.2.4). Genes: ddl (CAY53_01385, A0A2L1GKU8)
  2 D-alanine + ATP = D-alanyl-D-alanine + ADP + phosphate + H(+) [RHEA:11224]
Member: UDP-N-acetylmuramate dehydrogenase (EC 1.3.1.98). Genes: murB (CAY53_01410, A0A2L1GKY6)
  UDP-N-acetyl-alpha-D-muramate + NADP(+) = UDP-N-acetyl-3-O-(1-carboxyvinyl)-alpha-D-glucosamine + NADPH + H(+) [RHEA:12248]
Member: glutamate racemase (EC 5.1.1.3). Genes: murI (CAY53_08090, A0A2L1GP35)
  L-glutamate = D-glutamate [RHEA:12813]
Member: UDP-N-acetylmuramoyl-L-alanine--D-glutamate ligase (EC 6.3.2.9). Genes: murD (CAY53_01425, A0A2L1GKV3)
  UDP-N-acetyl-alpha-D-muramoyl-L-alanine + D-glutamate + ATP = UDP-N-acetyl-alpha-D-muramoyl-L-alanyl-D-glutamate + ADP + phosphate + H(+) [RHEA:16429]
Member: UDP-N-acetylglucosamine 1-carboxyvinyltransferase (EC 2.5.1.7). Genes: murA (CAY53_10950, A0A2L1GQK1)
  phosphoenolpyruvate + UDP-N-acetyl-alpha-D-glucosamine = UDP-N-acetyl-3-O-(1-carboxyvinyl)-alpha-D-glucosamine + phosphate [RHEA:18681]
Member: UDP-N-acetylmuramate--L-alanine ligase (EC 6.3.2.8). Genes: murC (CAY53_01415, A0A2L1GKW0)
  UDP-N-acetyl-alpha-D-muramate + L-alanine + ATP = UDP-N-acetyl-alpha-D-muramoyl-L-alanine + ADP + phosphate + H(+) [RHEA:23372]
Member: UDP-N-acetylmuramoyl-L-alanyl-D-glutamate--2,6-diaminopimelate ligase (EC 6.3.2.13); UDP-N-acetylmuramoyl-tripeptide--D-alanyl-D-alanine ligase (EC 6.3.2.10). Genes: murF (CAY53_01435, A0A2L1GKV8)
  UDP-N-acetyl-alpha-D-muramoyl-L-alanyl-D-glutamate + meso-2,6-diaminopimelate + ATP = UDP-N-acetyl-alpha-D-muramoyl-L-alanyl-gamma-D-glutamyl-meso-2,6-diaminopimelate + ADP + phosphate + H(+) [RHEA:23676]
  D-alanyl-D-alanine + UDP-N-acetyl-alpha-D-muramoyl-L-alanyl-gamma-D-glutamyl-meso-2,6-diaminopimelate + ATP = UDP-N-acetyl-alpha-D-muramoyl-L-alanyl-gamma-D-glutamyl-meso-2,6-diaminopimeloyl-D-alanyl-D-alanine + ADP + phosphate + H(+) [RHEA:28374]
Member: peptidoglycan glycosyltransferase (EC 2.4.99.28). Genes: CAY53_07095 (A0A2L1GNR6), CAY53_10115 (A0A2L1GQ21), CAY53_10120 (A0A2L1GQ73)
  [GlcNAc-(1->4)-Mur2Ac(oyl-L-Ala-gamma-D-Glu-L-Lys-D-Ala-D-Ala)](n)-di-trans,octa-cis-undecaprenyl diphosphate + beta-D-GlcNAc-(1->4)-Mur2Ac(oyl-L-Ala-gamma-D-Glu-L-Lys-D-Ala-D-Ala)-di-trans,octa-cis-undecaprenyl diphosphate = [GlcNAc-(1->4)-Mur2Ac(oyl-L-Ala-gamma-D-Glu-L-Lys-D-Ala-D-Ala)](n+1)-di-trans,octa-cis-undecaprenyl diphosphate + di-trans,octa-cis-undecaprenyl diphosphate + H(+) [RHEA:23708]
Member: phospho-N-acetylmuramoyl-pentapeptide-transferase (EC 2.7.8.13). Genes: mraY (CAY53_01430, A0A2L1GKV9)
  UDP-N-acetyl-alpha-D-muramoyl-L-alanyl-gamma-D-glutamyl-meso-2,6-diaminopimeloyl-D-alanyl-D-alanine + di-trans,octa-cis-undecaprenyl phosphate = di-trans,octa-cis-undecaprenyl diphospho-N-acetyl-alpha-D-muramoyl-L-alanyl-D-glutamyl-meso-2,6-diaminopimeloyl-D-alanyl-D-alanine + UMP [RHEA:28386]
Member: undecaprenyldiphospho-muramoylpentapeptide beta-N-acetylglucosaminyltransferase (EC 2.4.1.227). Genes: murG (CAY53_01420, A0A2L1GKW1)
  di-trans,octa-cis-undecaprenyl diphospho-N-acetyl-alpha-D-muramoyl-L-alanyl-D-glutamyl-meso-2,6-diaminopimeloyl-D-alanyl-D-alanine + UDP-N-acetyl-alpha-D-glucosamine = di-trans,octa-cis-undecaprenyl diphospho-[N-acetyl-alpha-D-glucosaminyl-(1->4)]-N-acetyl-alpha-D-muramoyl-L-alanyl-D-glutamyl-meso-2,6-diaminopimeloyl-D-alanyl-D-alanine + UDP + H(+) [RHEA:31227]
Other members. Genes: murJ (CAY53_02030, A0A2L1GLB5), CAY53_04750 (A0A2L1GMH4)
